DTTP biosynthesis in Prevotella heparinolytica

Class: Pyrimidine metabolism. Proteins placed by automatic annotation (unreviewed entries).

Member: thymidylate synthase (EC 2.1.1.45). Genes: thyA (EII33_13160, A0A3P1ZWG3)
  dUMP + (6R)-5,10-methylene-5,6,7,8-tetrahydrofolate = 7,8-dihydrofolate + dTMP [RHEA:12104]
